Urea cycle in Candidatus Halobonum tyrrellensis G22

Class: Nitrogen metabolism. Proteins placed by automatic annotation (unreviewed entries).

Sub-pathway: L-ornithine and urea from L-arginine
Step 1 of 1: arginase (EC 3.5.3.1). Genes: K933_07783 (V4HLD0)
  L-arginine + H2O = urea + L-ornithine [RHEA:20569]
